# Chromatin organisation > nucleosome remodeling > INO80 chromatin remodeling complex > ATPase component Ino80

Organism: Arabidopsis thaliana
Source: MapMan bin assignment (MapMan store resource 532)

Genes assigned to this bin (1):
- INO80 (DNA helicase INO80-like protein)

Identifier: 12.4.3.1
Parent bin: Chromatin organisation > nucleosome remodeling > INO80 chromatin remodeling complex
